Organism: Cucumis sativus
Source: MapMan bin assignment (MapMan store resource 536)

Genes assigned to this bin (5):
csav3_2g011610, csav3_5g025900, csav3_5g025920, csav3_5g025930, csav3_6g021670

MapMan bin: Protein biosynthesis > translation elongation > eEF1 aminoacyl-tRNA binding factor activity > aminoacyl-tRNA binding factor (eEF1A)
Identifier: 17.4.1.1
Parent bin: Protein biosynthesis > translation elongation > eEF1 aminoacyl-tRNA binding factor activity
